Polypeptide chain elongation in Diaporthe ampelina

Class: Protein biosynthesis. Proteins placed by automatic annotation (unreviewed entries).

Member. Genes: UCDDA912_g09226 (A0A0G2HRT6)
  ATP + H2O = ADP + phosphate + H(+) [RHEA:13065]
Other members. Genes: MEF1 (UCDDA912_g08807, A0A0G2FAP0)
